AMP biosynthesis via de novo pathway in Conservatibacter flavescens

Class: Purine metabolism. Proteins placed by automatic annotation (unreviewed entries).

Sub-pathway: AMP from IMP
Step 1 of 2: adenylosuccinate synthase (EC 6.3.4.4). Genes: purA (CVP05_05285, A0A2M8S364)
  IMP + L-aspartate + GTP = N(6)-(1,2-dicarboxyethyl)-AMP + GDP + phosphate + 2 H(+) [RHEA:15753]
Step 2 of 2: adenylosuccinate lyase (EC 4.3.2.2). Genes: CVP05_05310 (A0A2M8S386)
  (2S)-2-[5-amino-1-(5-phospho-beta-D-ribosyl)imidazole-4-carboxamido]succinate = 5-amino-1-(5-phospho-beta-D-ribosyl)imidazole-4-carboxamide + fumarate [RHEA:23920]
  N(6)-(1,2-dicarboxyethyl)-AMP = fumarate + AMP [RHEA:16853]
